Tricarboxylic acid cycle in Desulfobacula phenolica

Class: Carbohydrate metabolism. Proteins placed by automatic annotation (unreviewed entries).

Sub-pathway: (S)-malate from fumarate
Step 1 of 1: fumarate hydratase (EC 4.2.1.2). Genes: fumC (SAMN04487931_102348, A0A1H2DZ95)
  (S)-malate = fumarate + H2O [RHEA:12460]

Sub-pathway: isocitrate from oxaloacetate
Step 1 of 2: citrate synthase (unknown stereospecificity) (EC 2.3.3.16); citrate (Si)-synthase (EC 2.3.3.1). Genes: SAMN04487931_105237 (A0A1H2GJW6), SAMN04487931_109159 (A0A1H2ITZ8)
  oxaloacetate + acetyl-CoA + H2O = citrate + CoA + H(+) [RHEA:16845]

Sub-pathway: succinate from succinyl-CoA (ligase route)
Step 1 of 1: succinate--CoA ligase (ADP-forming) (EC 6.2.1.5); succinate--CoA ligase (GDP-forming) (EC 6.2.1.4). Genes: sucD (SAMN04487931_102356, A0A1H2DZC9), sucC (SAMN04487931_102357, A0A1H2DZD6)
  succinate + ATP + CoA = succinyl-CoA + ADP + phosphate [RHEA:17661]
  GTP + succinate + CoA = succinyl-CoA + GDP + phosphate [RHEA:22120]

Not placed at a step:
Other members. Genes: SAMN04487931_101445 (A0A1H2DQ63)
